5-methoxycarbonylmethyl-2-thiouridine-tRNA biosynthesis in Ascobolus immersus RN42

Class: tRNA modification. Proteins placed by automatic annotation (unreviewed entries).

Member: molybdopterin-synthase adenylyltransferase (EC 2.7.7.80); molybdopterin synthase sulfurtransferase (EC 2.8.1.11). Genes: uba4 (BJ508DRAFT_416108, A0A3N4I3D2)
  [molybdopterin-synthase sulfur-carrier protein]-C-terminal Gly-Gly + ATP + H(+) = [molybdopterin-synthase sulfur-carrier protein]-C-terminal Gly-Gly-AMP + diphosphate [RHEA:43616]
  [molybdopterin-synthase sulfur-carrier protein]-C-terminal Gly-Gly-AMP + S-sulfanyl-L-cysteinyl-[cysteine desulfurase] + AH2 = [molybdopterin-synthase sulfur-carrier protein]-C-terminal-Gly-aminoethanethioate + L-cysteinyl-[cysteine desulfurase] + A + AMP + 2 H(+) [RHEA:48612]
Member: tRNA carboxymethyluridine synthase (EC 2.3.1.311). Genes: BJ508DRAFT_410769 (A0A3N4J016)
  uridine(34) in tRNA + acetyl-CoA + S-adenosyl-L-methionine + H2O = 5-(carboxymethyl)uridine(34) in tRNA + 5'-deoxyadenosine + L-methionine + CoA + 2 H(+) [RHEA:61020]
Other members. Genes: BJ508DRAFT_414545 (A0A3N4I6X6), BJ508DRAFT_376126 (A0A3N4IBG2), BJ508DRAFT_416020 (A0A3N4IC00), NCS6 (BJ508DRAFT_317742, A0A3N4IDP5), URM1 (BJ508DRAFT_413132, A0A3N4II20), NCS2 (BJ508DRAFT_358900, A0A3N4II89), BJ508DRAFT_357591 (A0A3N4ISE8)
